L-methionine biosynthesis via salvage pathway in Allomesorhizobium camelthorni

Class: Amino-acid biosynthesis. Proteins placed by automatic annotation (unreviewed entries).

Sub-pathway: L-methionine from S-methyl-5-thio-alpha-D-ribose 1-phosphate
Step 1 of 6: S-methyl-5-thioribose-1-phosphate isomerase (EC 5.3.1.23). Genes: mtnA (G6N73_04125, A0A6G4W747)
  5-(methylsulfanyl)-alpha-D-ribose 1-phosphate = 5-(methylsulfanyl)-D-ribulose 1-phosphate [RHEA:19989]
  5-deoxy-alpha-D-ribose 1-phosphate = 5-deoxy-D-ribulose 1-phosphate [RHEA:61296]
